Organism: Megamonas hypermegale NCTC10570, genome GCF_900187035.1 (Negativicutes); 9 of 12 orthologous groups of one pathway present.

- MetL1, Aspartate kinase (COG0527; EC 2.7.2.4): CKV65_RS04280 (WP_027890726.1, 408 aa)
  L-aspartate + ATP = 4-phospho-L-aspartate + ADP
- Asd, Aspartate-semialdehyde dehydrogenase (COG0136; EC 1.2.1.11): CKV65_RS00675 (WP_027889929.1, 344 aa)
  L-aspartate 4-semialdehyde + phosphate + NADP(+) = 4-phospho-L-aspartate + NADPH + H(+)
- DapA, 4-hydroxy-tetrahydrodipicolinate synthase (COG0329; EC 4.3.3.7): CKV65_RS03965 (WP_027889554.1, 297 aa)
  L-aspartate 4-semialdehyde + pyruvate = (2S,4S)-4-hydroxy-2,3,4,5-tetrahydrodipicolinate + H2O + H(+)
- DapB, 4-hydroxy-tetrahydrodipicolinate reductase (COG0289; EC 1.17.1.8): CKV65_RS00670 (WP_027889930.1, 264 aa)
  (1) (S)-2,3,4,5-tetrahydrodipicolinate + NAD(+) + H2O = (2S,4S)-4-hydroxy-2,3,4,5-tetrahydrodipicolinate + NADH + H(+). (2) (S)-2,3,4,5-tetrahydrodipicolinate + NADP(+) + H2O = (2S,4S)-4-hydroxy-2,3,4,5-tetrahydrodipicolinate + NADPH + H(+)
- AbgB, N-acetyldiaminopimelate deacetylase (COG1473; EC 3.5.1.47): CKV65_RS02715 (WP_027890864.1, 376 aa)
  N-acetyl-(2S,6S)-2,6-diaminopimelate + H2O = (2S,6S)-2,6-diaminopimelate + acetate
- DapF, Diaminopimelate epimerase (COG0253; EC 5.1.1.7): CKV65_RS02250 (WP_027889281.1, 286 aa), CKV65_RS02800 (WP_027890880.1, 276 aa)
  (2S,6S)-2,6-diaminopimelate = meso-2,6-diaminopimelate
- LysA, Diaminopimelate decarboxylase (COG0019; EC 4.1.1.20): CKV65_RS01595 (WP_027890646.1, 380 aa), CKV65_RS06080 (WP_027890367.1, 420 aa), CKV65_RS06605 (WP_027889881.1, 372 aa)
  meso-2,6-diaminopimelate + H(+) = L-lysine + CO2
- ARO8, 2-aminoadipate aminotransferase (COG1167; EC 2.6.1.39): CKV65_RS10215 (WP_027890014.1, 476 aa)
  L-2-aminoadipate + 2-oxoglutarate = 2-oxoadipate + L-glutamate
- Saccharopine reductase, EC 1.5.1.10 (COG1748): CKV65_RS01710 (WP_027889180.1, 399 aa)
Not found in this genome: DapD (COG2171), LysX (COG0189), Lys2b (COG3320)

Pathway or system: Lysine biosynthesis.
